# RNA biosynthesis > transcriptional regulation > bZIP  transcription factor superfamily > TGA transcription factor activity > transcription factor (TGA)

Organism: Cucumis sativus
Source: MapMan bin assignment (MapMan store resource 536)

Genes assigned to this bin (10):
- csav3_1g014770
- csav3_2g033550
- csav3_3g039040
- csav3_3g040130
- csav3_4g004890
- csav3_5g036870
- csav3_6g003360
- csav3_6g014980
- csav3_6g035810
- csav3_ung183410

Identifier: 15.5.4.4.1
Parent bin: RNA biosynthesis > transcriptional regulation > bZIP  transcription factor superfamily > TGA transcription factor activity
